Organism: Faunimonas pinastri. Proteins placed by automatic annotation (unreviewed entries).

Member: methylisocitrate lyase (EC 4.1.3.30). Genes: SAMN05216548_101488 (A0A1H9APJ1)
  (2S,3R)-3-hydroxybutane-1,2,3-tricarboxylate = pyruvate + succinate [RHEA:16809]

Pathway: propanoate degradation (organic acid metabolism) in Faunimonas pinastri.
